Organism: Fistulifera solaris. Proteins placed by automatic annotation (unreviewed entries).

Member: tRNA carboxymethyluridine synthase (EC 2.3.1.311). Genes: FisN_9Hh337 (A0A1Z5KD70), FisN_9Lh337 (A0A1Z5KLT0)
  uridine(34) in tRNA + acetyl-CoA + S-adenosyl-L-methionine + H2O = 5-(carboxymethyl)uridine(34) in tRNA + 5'-deoxyadenosine + L-methionine + CoA + 2 H(+) [RHEA:61020]
Other members. Genes: FisN_19Lh150 (A0A1Z5J6Z6), FisN_1Hh169 (A0A1Z5JE33), FisN_1Hh421 (A0A1Z5JJR4), FisN_18Lh170 (A0A1Z5JU12), FisN_18Hh170 (A0A1Z5JVL4), FisN_19Hh150 (A0A1Z5K0C2), FisN_1Lh421 (A0A1Z5K427)

Pathway: 5-methoxycarbonylmethyl-2-thiouridine-tRNA biosynthesis (trna modification) in Fistulifera solaris.
